EMBL GEMs Janibacter limosus NBRC 16128: Citric Acid Cycle
Organism: Janibacter limosus NBRC 16128
8 reactions and 11 genes.
The model file names no subsystems; reactions are grouped by the subsystem or pathway that their identifiers have in BiGG, VMH, KEGG or MetaCyc, so a group may be only a fragment of its pathway.

1. Oxoglutarate dehydrogenase (dihydrolipoamide S-succinyltransferase) (AKGDb), EC 2.3.1.61
   Coenzyme A + S Succinyldihydrolipoamide → Succinyl-CoA + Dihydrolipoamide  (cytosol)
   Genes: WP_068264100.1

2. Succinyl-CoA synthetase (ADP-forming) (SUCOAS), EC 6.2.1.5
   ATP + Coenzyme A + Succinate ⇌ ADP + Phosphate + Succinyl-CoA  (cytosol)
   Genes: WP_055993292.1 and WP_068262134.1

3. Fumarase (FUM), EC 4.2.1.2
   Fumarate + H2O ⇌ L-Malate  (cytosol)
   Genes: WP_068261491.1

4. Malate dehydrogenase (MDH), EC 1.1.1.37
   L-Malate + Nicotinamide adenine dinucleotide ⇌ H+ + Nicotinamide adenine dinucleotide - reduced + Oxaloacetate  (cytosol)
   Genes: WP_068263106.1 or WP_084349334.1

5. Citrate synthase (CS), EC 2.3.3.3
   Acetyl-CoA + H2O + Oxaloacetate → Citrate + Coenzyme A + H+  (cytosol)
   Genes: WP_068261876.1 or WP_068265813.1

6. Aconitase (ACONT), EC 4.2.1.3
   Citrate ⇌ Isocitrate  (cytosol)
   Genes: WP_068264570.1

7. Isocitrate dehydrogenase (NADP) (ICDHyr), EC 1.1.1.42
   Isocitrate + Nicotinamide adenine dinucleotide phosphate ⇌ 2-Oxoglutarate + CO2 + Nicotinamide adenine dinucleotide phosphate - reduced  (cytosol)
   Genes: WP_068263140.1

8. 2 oxoglutarate decarboxylase (OXGDC), EC 4.1.1.71
   2-Oxoglutarate + H+ → CO2 + Succinic semialdehyde  (cytosol)
   Genes: WP_084349500.1

Genes: WP_068264570.1, WP_068264100.1, WP_068261876.1, WP_068265813.1, WP_068261491.1, WP_068263140.1, WP_068263106.1, WP_084349334.1, WP_084349500.1, WP_055993292.1, WP_068262134.1